Trans-cinnamate biosynthesis in Panicum hallii var. hallii

Class: Phenylpropanoid metabolism. Proteins placed by automatic annotation (unreviewed entries).

Sub-pathway: trans-cinnamate from L-phenylalanine
Step 1 of 1: phenylalanine ammonia-lyase (EC 4.3.1.24); phenylalanine/tyrosine ammonia-lyase (EC 4.3.1.25). Genes: GQ55_7G213800 (A0A2T7CXJ1), GQ55_7G214000 (A0A2T7CXT6), GQ55_1G307000 (A0A2T7F973), GQ55_1G306700 (A0A2T7F981), GQ55_1G306800 (A0A2T7F987), GQ55_1G307100 (A0A2T7F989), GQ55_1G307200 (A0A2T7F9B4)
  L-phenylalanine = (E)-cinnamate + NH4(+) [RHEA:21384]
